A KEGG organism pathway
Organism: Halioglobus japonicus (Prokaryotes > Bacteria > other Gammaproteobacteria > Halioglobus)
Derived from the reference map by orthology, which does not show that the pathway is active here.

## Reactions
* Phosphatidylcholine <=> Arachidonate. Phosphatidylcholine + H2O <=> 1-Acyl-sn-glycero-3-phosphocholine + Arachidonate (R01317, EC 3.1.1.4). Catalysed by phospholipase A1/A2: BST95_01390; TAG lipase / steryl ester hydrolase / phospholipase A2 / LPA acyltransferase: BST95_13390, BST95_14520, BST95_15930.
* Prostaglandin E2 => Prostaglandin F2alpha. Prostaglandin F2alpha + NADP+ <=> Prostaglandin E2 + NADPH + H+ (R02581, EC 1.1.1.184). Catalysed by carbonyl reductase 3: BST95_12620.

This pathway is Arachidonic acid metabolism - Halioglobus japonicus.
KEGG pathway hja00590
Class: Metabolism > Lipid metabolism
